Organism: Anaerovibrio lipolyticus. Proteins placed by automatic annotation (unreviewed entries).

Member: ethanolamine ammonia-lyase (EC 4.3.1.7). Genes: eutC (NZ47_02055, A0A0B2K1W7), eutB (NZ47_02050, A0A0B2K481)
  ethanolamine = acetaldehyde + NH4(+) [RHEA:15313]

Pathway: ethanolamine degradation (amine and polyamine degradation) in Anaerovibrio lipolyticus.
